One subsystem of Afu_draft (panAsp-GEM), a genome-scale metabolic model of Aspergillus fumigatus: 10 reactions and 10 genes.
The model file names no subsystems; reactions are grouped by the subsystem or pathway that their identifiers have in BiGG, VMH, KEGG or MetaCyc, so a group may be only a fragment of its pathway.

1. 5-methyltetrahydrofolate:NAD+ oxidoreductase, EC 1.5.1.20
   NADH + 5,10-methylenetetrahydrofolate → NAD(+) + 5-Methyltetrahydrofolate  (peroxisome)
   Genes: cluster_2797 or cluster_4156

2. Formate:tetrahydrofolate ligase (ADP-forming), EC 6.3.4.3
   ATP + tetrahydrofolate + formate ⇌ ADP + phosphate + 10-Formyltetrahydrofolate  (cytoplasm)
   Genes: cluster_1458

3. 5,10-Methenyltetrahydrofolate 5-hydrolase (decyclizing), EC 3.5.4.9
   H2O + 5,10-methenyltetrahydrofolate ⇌ 10-Formyltetrahydrofolate  (cytoplasm)
   Genes: cluster_1458

4. Formate:tetrahydrofolate ligase (ADP-forming), EC 6.3.4.3
   ATP + tetrahydrofolate + formate ⇌ phosphate + ADP + 10-Formyltetrahydrofolate  (mitochondrion)
   Genes: cluster_1458

5. Tetrahydrofolate:L-glutamate gamma-ligase (ADP-forming), EC 6.3.2.17
   ATP + tetrahydrofolate + L-glutamate ⇌ ADP + phosphate + Tetrahydrofolyl-[Glu](2)  (cytoplasm)
   Genes: cluster_5180 or cluster_6830

6. 5-methyltetrahydrofolate:NAD+ oxidoreductase, EC 1.5.1.20
   NADH + 5,10-methylenetetrahydrofolate → NAD(+) + 5-Methyltetrahydrofolate  (cytoplasm)
   Genes: cluster_2797 or cluster_4156

7. 5,10-methylenetetrahydrofolate:NAD+ oxidoreductase, EC 1.5.1.15
   NAD(+) + 5,10-methylenetetrahydrofolate → NADH + 5,10-methenyltetrahydrofolate  (cytoplasm)
   Genes: cluster_11037

8. 5,10-methylenetetrahydrofolate:NADP+ oxidoreductase, EC 1.5.1.5
   NADPH + 5,10-methenyltetrahydrofolate → NADP(+) + 5,10-methylenetetrahydrofolate  (cytoplasm)
   Genes: cluster_1458

9. 5-methyltetrahydrofolate:NAD+ oxidoreductase, EC 1.5.1.20
   NADH + 5,10-methylenetetrahydrofolate → NAD(+) + 5-Methyltetrahydrofolate  (mitochondrion)
   Genes: cluster_2797 or cluster_4156

10. glycine synthase; glycine cleavage system, EC 1.4.4.2, 1.8.1.4, 2.1.2.10
   NAD(+) + tetrahydrofolate + glycine → CO2 + NADH + NH3 + 5,10-methylenetetrahydrofolate  (mitochondrion)
   Genes: cluster_15935 and cluster_410 and cluster_6328 and cluster_7098

Subsystem: Folate Metabolism